# Carbohydrate metabolism > nucleotide sugar biosynthesis > UDP-D-glucuronic acid biosynthesis > myo-inositol oxidation pathway (MIOP)

Organism: Solanum tuberosum
Source: MapMan bin assignment (Mercator4 v7, UniTato)

3 > 13 > 3 > 2 > 1 (4):
- Soltu.DM.12G002990
- Soltu.DM.06G022900
- Soltu.DM.11G007290
- Soltu.DM.12G025620

Carbohydrate metabolism > nucleotide sugar biosynthesis > UDP-D-glucuronic acid biosynthesis > myo-inositol oxidation pathway (MIOP) > D-glucuronic acid kinase (1):
Soltu.DM.02G033460

3 > 13 > 3 > 2 > 3 (1):
Soltu.DM.04G024810

Identifier: 3.13.3.2
Parent bin: Carbohydrate metabolism > nucleotide sugar biosynthesis > UDP-D-glucuronic acid biosynthesis
Child terms with annotated genes: 3 > 13 > 3 > 2 > 1 (4); Carbohydrate metabolism > nucleotide sugar biosynthesis > UDP-D-glucuronic acid biosynthesis > myo-inositol oxidation pathway (MIOP) > D-glucuronic acid kinase (1); 3 > 13 > 3 > 2 > 3 (1)
